# Lysine degradation - Acinetobacter lwoffii
KEGG pathway alw00310
Organism: Acinetobacter lwoffii (Prokaryotes > Bacteria > other Gammaproteobacteria > Acinetobacter)
The steps and any description are KEGG's general ones. This genome's genes are matched to them by orthology.
Class: Metabolism > Amino acid metabolism

Reactions:
  5-Oxopentanoate <=> Glutarate. 5-Oxopentanoate + NAD+ + H2O <=> Glutarate + NADH + H+ (R02401, EC 1.2.1.20). Catalysed by succinate-semialdehyde dehydrogenase / glutarate-semialdehyde dehydrogenase: FOB21_01385, FOB21_08735.
  Glutarate => Glutaryl-CoA. Glutarate + Succinyl-CoA <=> Glutaryl-CoA + Succinate (R13035, EC 2.8.3.-). Catalysed by glutaryl-CoA transferase: FOB21_01475.
  Glutaryl-CoA => Crotonoyl-CoA. Glutaryl-CoA + Electron-transferring flavoprotein <=> Crotonoyl-CoA + Reduced electron-transferring flavoprotein + CO2 (R02488, EC 1.3.8.6). Catalysed by glutaryl-CoA dehydrogenase: FOB21_01575.
  Crotonoyl-CoA => (S)-3-Hydroxybutanoyl-CoA. (S)-3-Hydroxybutanoyl-CoA <=> Crotonoyl-CoA + H2O (R03026, EC 4.2.1.17). Catalysed by enoyl-CoA hydratase: FOB21_13050, FOB21_01425, FOB21_01535; 3-hydroxyacyl-CoA dehydrogenase / enoyl-CoA hydratase / 3-hydroxybutyryl-CoA epimerase: FOB21_06610; 3-hydroxyacyl-CoA dehydrogenase / enoyl-CoA hydratase / 3-hydroxybutyryl-CoA epimerase / enoyl-CoA isomerase: fadB (FOB21_11125).
  (S)-3-Hydroxybutanoyl-CoA <=> Acetoacetyl-CoA. (S)-3-Hydroxybutanoyl-CoA + NAD+ <=> Acetoacetyl-CoA + NADH + H+ (R01975, EC 1.1.1.35). Catalysed by 3-hydroxyacyl-CoA dehydrogenase / enoyl-CoA hydratase / 3-hydroxybutyryl-CoA epimerase: FOB21_06610; 3-hydroxyacyl-CoA dehydrogenase / enoyl-CoA hydratase / 3-hydroxybutyryl-CoA epimerase / enoyl-CoA isomerase: fadB.
  Acetoacetyl-CoA => Acetyl-CoA. 2 Acetyl-CoA <=> CoA + Acetoacetyl-CoA (R00238, EC 2.3.1.9). Catalysed by acetyl-CoA C-acetyltransferase: FOB21_01990, FOB21_06570, FOB21_06605, FOB21_02925.
  [Dihydrolipoyllysine-residue succinyltransferase] S-glutaryldihydrolipoyllysine => Glutaryl-CoA. Glutaryl-CoA + Enzyme N6-(dihydrolipoyl)lysine <=> CoA + [Dihydrolipoyllysine-residue succinyltransferase] S-glutaryldihydrolipoyllysine (R02571, EC 2.3.1.61). Catalysed by 2-oxoglutarate dehydrogenase E2 component (dihydrolipoamide succinyltransferase): odhB (FOB21_14450).
  Enzyme N6-(dihydrolipoyl)lysine => Enzyme N6-(lipoyl)lysine. Enzyme N6-(dihydrolipoyl)lysine + NAD+ <=> Enzyme N6-(lipoyl)lysine + NADH + H+ (R07618, EC 1.8.1.4). Catalysed by dihydrolipoyl dehydrogenase: lpdA (FOB21_14455), FOB21_07105.
  4-Trimethylammoniobutanal => 4-Trimethylammoniobutanoate. 4-Trimethylammoniobutanal + NAD+ + H2O <=> 4-Trimethylammoniobutanoate + NADH + H+ (R03283, EC 1.2.1.3). Catalysed by aldehyde dehydrogenase (NAD+): FOB21_03025.
